NAD(+) biosynthesis in Polaribacter reichenbachii

Class: Cofactor biosynthesis. Proteins placed by automatic annotation (unreviewed entries).

Sub-pathway: iminoaspartate from L-aspartate (oxidase route)
Step 1 of 1: L-aspartate oxidase (EC 1.4.3.16). Genes: LPB301_12555 (A0A1B8TVY0)
  L-aspartate + O2 = iminosuccinate + H2O2 [RHEA:25876]

Sub-pathway: quinolinate from L-kynurenine
Step 1 of 3: kynurenine 3-monooxygenase (EC 1.14.13.9). Genes: kmo (LPB301_14925, A0A1B8TRX0)
  L-kynurenine + NADPH + O2 + H(+) = 3-hydroxy-L-kynurenine + NADP(+) + H2O [RHEA:20545]
Step 2 of 3: kynureninase (EC 3.7.1.3). Genes: kynU (LPB301_14915, A0A1B8TS44)
  L-kynurenine + H2O = anthranilate + L-alanine + H(+) [RHEA:16813]
  3-hydroxy-L-kynurenine + H2O = 3-hydroxyanthranilate + L-alanine + H(+) [RHEA:25143]
Step 3 of 3: 3-hydroxyanthranilate 3,4-dioxygenase (EC 1.13.11.6). Genes: nbaC (LPB301_14970, A0A1B8TS21)
  3-hydroxyanthranilate + O2 = (2Z,4Z)-2-amino-3-carboxymuconate 6-semialdehyde [RHEA:17953]

Sub-pathway: quinolinate from iminoaspartate
Step 1 of 1: quinolinate synthase (EC 2.5.1.72). Genes: nadA (LPB301_12560, A0A1B8TV07)
  iminosuccinate + dihydroxyacetone phosphate = quinolinate + phosphate + 2 H2O + H(+) [RHEA:25888]

Sub-pathway: nicotinate D-ribonucleotide from quinolinate
Step 1 of 1: nicotinate-nucleotide diphosphorylase (carboxylating) (EC 2.4.2.19). Genes: LPB301_16300 (A0A1B8TQ82)
  nicotinate beta-D-ribonucleotide + CO2 + diphosphate = quinolinate + 5-phospho-alpha-D-ribose 1-diphosphate + 2 H(+) [RHEA:12733]

Sub-pathway: deamido-NAD(+) from nicotinate D-ribonucleotide
Step 1 of 1: nicotinate-nucleotide adenylyltransferase (EC 2.7.7.18). Genes: nadD (LPB301_09535, A0A1B8TY70)
  nicotinate beta-D-ribonucleotide + ATP + H(+) = deamido-NAD(+) + diphosphate [RHEA:22860]

Sub-pathway: NAD(+) from deamido-NAD(+) (ammonia route)
Step 1 of 1: NAD(+) synthase (EC 6.3.1.5). Genes: LPB301_13195 (A0A1B8TVS5)
  deamido-NAD(+) + NH4(+) + ATP = AMP + diphosphate + NAD(+) + H(+) [RHEA:21188]
